Organism: Eragrostis curvula
Source: MapMan bin assignment (PLAZA 5.0)

Glutathione S-conjugate transporter (2):
EJB05_38291, EJB05_38332

MapMan bin: External stimuli response > toxic compounds > arsenic > vacuolar sequestration
Identifier: 26.7.2.4
Parent bin: External stimuli response > toxic compounds > arsenic
Child terms with annotated genes: External stimuli response > toxic compounds > arsenic > vacuolar sequestration > glutathione S-conjugate transporter (2)
